Phytohormone action > auxin > perception and signal transduction
Allium sativum, MapMan bin assignment (PLAZA 5.0)

Identifier: 11.2.2
Parent bin: Phytohormone action > auxin
Child terms with annotated genes: Phytohormone action > auxin > perception and signal transduction > substrate adaptor of SCF ubiquitin ligase (TIR1/AFB) (4); Phytohormone action > auxin > perception and signal transduction > transcriptional repressor (IAA/AUX) (25); Phytohormone action > auxin > perception and signal transduction > transcriptional co-repressor (TPL/TPR) (5); Phytohormone action > auxin > perception and signal transduction > signal mediator (ARF7/ARF19) (1)

Phytohormone action > auxin > perception and signal transduction > substrate adaptor of SCF ubiquitin ligase (TIR1/AFB) (4):
Asa1G00109, Asa6G00892, Asa6G03580, Asa7G05374

Phytohormone action > auxin > perception and signal transduction > transcriptional repressor (IAA/AUX) (25):
- Asa2G01520
- Asa2G02180
- Asa6G05075
- Asa7G03113
- Asa5G00534
- Asa3G03754
- Asa3G00386
- Asa2G01519
- Asa1G01158
- Asa2G01518
- Asa1G01167
- Asa4G01092
- Asa8G03337
- Asa2G01514
- Asa2G01525
- Asa2G01524
- Asa4G01660
- Asa2G05881
- Asa2G05880
- Asa3G03751
- Asa7G03114
- Asa2G01526
- Asa3G01959
- Asa2G01378
- Asa2G01523

Phytohormone action > auxin > perception and signal transduction > transcriptional co-repressor (TPL/TPR) (5):
Asa0G05003, Asa2G07064, Asa6G00228, Asa6G02979, Asa7G06061

Phytohormone action > auxin > perception and signal transduction > signal mediator (ARF7/ARF19) (1):
Asa8G02548
